Organism: Quercus lobata
Source: MapMan bin assignment (PLAZA 5.0)

Genes assigned to this bin (4):
GPAT1 LOC115988538 QL12p035620 LOC115982698

MapMan bin: Lipid metabolism > glycerolipid biosynthesis > phosphatidate > mitochondrial lysophosphatidate biosynthesis > glycerol-3-phosphate acyltransferase (GPAT1-3)
Identifier: 5.2.1.3.1
Parent bin: Lipid metabolism > glycerolipid biosynthesis > phosphatidate > mitochondrial lysophosphatidate biosynthesis
